superpathway of geranylgeranyl diphosphate biosynthesis II (via MEP)

Organism: Cajanus Cajan
Source: PigeonpeaCyc enzyme list, placed on PMN pathways by enzyme name (computationally predicted pathway/genome database)

Reactions in order:
[trans, trans-farnesyl diphosphate biosynthesis]
1. prenyl diphosphate <=> 3-methylbut-3-en-1-yl diphosphate (EC 5.3.3.2; IPPISOM-RXN)
   enzyme: isopentenyl-diphosphate Delta-isomerase, encoded by CAJAN_28361.1, CAJAN_18222.1
2. prenyl diphosphate + 3-methylbut-3-en-1-yl diphosphate => geranyl diphosphate + diphosphate (EC 2.5.1.1; GPPSYN-RXN)
   enzyme: geranyl diphosphate synthase, encoded by CAJAN_39630.1, CAJAN_39633.1, CAJAN_16869.1
3. geranyl diphosphate + 3-methylbut-3-en-1-yl diphosphate => (2E,6E)-farnesyl diphosphate + diphosphate (EC 2.5.1.10; FPPSYN-RXN)
   enzyme: farnesyl diphosphate synthase, encoded by CAJAN_16869.1
   follows step 1
[geranylgeranyl diphosphate biosynthesis]
4. (2E,6E)-farnesyl diphosphate + 3-methylbut-3-en-1-yl diphosphate => geranylgeranyl diphosphate + diphosphate (EC 2.5.1.29; FARNESYLTRANSTRANSFERASE-RXN)
   enzyme: geranylgeranyl diphosphate synthase, encoded by CAJAN_12633.1, CAJAN_40330.1, CAJAN_05890.1, CAJAN_36372.1, CAJAN_23000.1
[methylerythritol phosphate pathway I]
5. H+ + pyruvate + D-glyceraldehyde 3-phosphate => 1-deoxy-D-xylulose 5-phosphate + CO2 (EC 2.2.1.7; DXS-RXN)
   enzyme: 1-deoxy-D-xylulose-5-phosphate synthase, encoded by CAJAN_12171.1, CAJAN_39523.1, CAJAN_16883.1, CAJAN_03620.1, CAJAN_03627.1, CAJAN_04221.1, CAJAN_35908.1
6. 1-deoxy-D-xylulose 5-phosphate + NADPH + H+ => 2-C-methyl-D-erythritol 4-phosphate + NADP+ (EC 1.1.1.267; DXPREDISOM-RXN)
   enzyme: 1-deoxy-D-xylulose 5-phosphate reductoisomerase, encoded by CAJAN_38707.1, CAJAN_24988.1, CAJAN_03620.1, CAJAN_03627.1
7. H+ + 2-C-methyl-D-erythritol 4-phosphate + CTP => 4-(cytidine 5'-diphospho)-2-C-methyl-D-erythritol + diphosphate (EC 2.7.7.60; 2.7.7.60-RXN)
   enzyme: 2-C-methyl-D-erythritol 4-phosphate cytidylyltransferase, encoded by CAJAN_47310.1
8. 4-(cytidine 5'-diphospho)-2-C-methyl-D-erythritol + ATP => H+ + 2-phospho-4-(cytidine 5'-diphospho)-2-C-methyl-D-erythritol + ADP (EC 2.7.1.148; 2.7.1.148-RXN)
   enzyme: 4-(cytidine 5'-diphospho)-2-C-methyl-D-erythritol kinase, encoded by CAJAN_28359.1
9. 2-phospho-4-(cytidine 5'-diphospho)-2-C-methyl-D-erythritol => 2-C-methyl-D-erythritol-2,4-cyclodiphosphate + CMP (EC 4.6.1.12; RXN0-302)
   enzyme: 2-C-methyl-D-erythritol 2,4-cyclodiphosphate synthase, encoded by CAJAN_13236.1
10. 2-C-methyl-D-erythritol-2,4-cyclodiphosphate + a reduced flavodoxin => (E)-4-hydroxy-3-methylbut-2-en-1-yl diphosphate + an oxidized flavodoxin + H2O + H+ (EC 1.17.7.3; RXN-15878)
   no enzyme is linked to this step in the database
11. (E)-4-hydroxy-3-methylbut-2-en-1-yl diphosphate + 2 reduced ferredoxin [iron-sulfur] cluster + 2 H+ => 3-methylbut-3-en-1-yl diphosphate + 2 oxidized ferredoxin [iron-sulfur] cluster + H2O (EC 1.17.7.4; ISPH2-RXN)
   enzyme: isopentenyl-diphosphate:NAD(P)+ oxidoreductase, encoded by CAJAN_11961.1
12. (E)-4-hydroxy-3-methylbut-2-en-1-yl diphosphate + 2 reduced ferredoxin [iron-sulfur] cluster + 2 H+ => prenyl diphosphate + 2 oxidized ferredoxin [iron-sulfur] cluster + H2O (EC 1.17.7.4; RXN0-884)
   enzyme: dimethylallyl-diphosphate:NAD(P)+ oxidoreductase, encoded by CAJAN_11961.1
   follows step 10

Genes (23): CAJAN_28361.1, CAJAN_18222.1, CAJAN_39630.1, CAJAN_39633.1, CAJAN_16869.1, CAJAN_12633.1, CAJAN_40330.1, CAJAN_05890.1, CAJAN_36372.1, CAJAN_23000.1, CAJAN_12171.1, CAJAN_39523.1, CAJAN_16883.1, CAJAN_03620.1, CAJAN_03627.1, CAJAN_04221.1, CAJAN_35908.1, CAJAN_38707.1, CAJAN_24988.1, CAJAN_47310.1, CAJAN_28359.1, CAJAN_13236.1, CAJAN_11961.1

Identifier: PWY-5121
Synonyms: GGPP biosynthesis II (plastidic)
Pathway class: Diterpenoid Biosynthesis; Geranylgeranyl Diphosphate Biosynthesis
Sub-pathways: geranylgeranyl diphosphate biosynthesis; trans, trans-farnesyl diphosphate biosynthesis; methylerythritol phosphate pathway I
Evidence in the reference record: computational

Summary (from the reference record of this pathway):
Geranylgeranyl diphosphate (also known as geranylgeranyl pyrophosphate, or GGPP) is a crucial compound involved in the biosynthesis of a number of classes of metabolites and geranylgeranyl diphosphate is also used in posttranslational modifications of proteins (geranylgeranylation) which is important for membrane adhesion as well as the function of some proteins [PMID 11500541, 16183844]. In Arabidopsis, GGPP can be made in the cytosol, via mevalonate (shown in superpathway of geranylgeranyldiphosphate biosynthesis I (via mevalonate)) or in the plastid, via MEP, (depicted in this pathway). The GGPP made in these different locations has different fates. In plants, cytosolic GGPP is mainly used in the geranylgeranylation of proteins [PMID 12427975]. The GGPP synthesized in the plastids is an intermediate in the biosynthesis of essentail compounds such as chlorophylls, carotenoids, tocopherols, plastoquinones, and gibberellins [PMID 12427975], as well as a variety of secondary metabolites. GGPP may be synthesized from (2E,6E)-farnesyl diphosphate either by dedicated enzymes, such as the farnesyltranstransferase of Saccharomyces cerevisiae S288C, or by the action of polyprenyl transferases such as the solanesyl diphosphate synthase from Rhodobacter capsulatus or octaprenyl diphosphate synthase from Escherichia coli K12. It should be noted that the building blocks for (2E,6E)-farnesyl diphosphate are synthesized in different organisms by different pathways. While most eukaryotes and some bacteria use the mevalonate pathway I, most bacteria, as well as green algae utilize the methylerythritol phosphate pathway I (as described in the two superpathways superpathway of geranylgeranyldiphosphate biosynthesis I (via mevalonate) and superpathway of geranylgeranyl diphosphate biosynthesis II (via MEP)).
